Protoheme biosynthesis in Pandoraea aquatica

Class: Porphyrin-containing compound metabolism. Proteins placed by automatic annotation (unreviewed entries).

Sub-pathway: protoheme from protoporphyrin-IX
Step 1 of 1: protoporphyrin ferrochelatase (EC 4.98.1.1); coproporphyrin ferrochelatase (EC 4.99.1.9). Genes: hemH (PAQ31011_02633, A0A5E4VI17)
  heme b + 2 H(+) = protoporphyrin IX + Fe(2+) [RHEA:22584]
  Fe-coproporphyrin III + 2 H(+) = coproporphyrin III + Fe(2+) [RHEA:49572]

Not placed at a step:
Other members. Genes: PAQ31011_04066 (A0A5E4XRV0)
